# PS > photorespiration > glycolate oxydase

Organism: Eucalyptus grandis
Source: MapMan bin assignment (MapMan 3, Phytozome 201)

Genes assigned to this bin (5):
- EUGRSUZ_E02418
- LOC104444843 (peroxisomal (S)-2-hydroxy-acid oxidase)
- LOC104448640 (peroxisomal (S)-2-hydroxy-acid oxidase)
- LOC104449405 (peroxisomal (S)-2-hydroxy-acid oxidase GLO4)
- LOC104449406 (peroxisomal (S)-2-hydroxy-acid oxidase GLO4)

Identifier: 1.2.2
Parent bin: PS > photorespiration
